Coenzyme A biosynthesis in Mycoplasmopsis bovis PG45

Class: Cofactor biosynthesis. Proteins placed by automatic annotation (unreviewed entries).

Sub-pathway: CoA from (R)-pantothenate
Step 4 of 5: pantetheine-phosphate adenylyltransferase (EC 2.7.7.3). Genes: coaD (MBOVPG45_0155, A0A454AQU5)
  (R)-4'-phosphopantetheine + ATP + H(+) = 3'-dephospho-CoA + diphosphate [RHEA:19801]
